Lipoprotein biosynthesis (signal peptide cleavage) in Acidocella aminolytica 101 = DSM 11237

Class: Protein modification. Proteins placed by automatic annotation (unreviewed entries).

Other members. Genes: lspA (Aam_028_005, A0A0D6PEH1)
